# Cell wall organisation > pectin > rhamnogalacturonan II > biosynthesis

Organism: Coffea canephora
Source: MapMan bin assignment (PLAZA 5.0)

Cell wall organisation > pectin > rhamnogalacturonan II > biosynthesis > 1,3-alpha-D-xylosyltransferase (1):
- Cc02_g38750

Cell wall organisation > pectin > rhamnogalacturonan II > biosynthesis > 2-keto-3-deoxymanno-octulosonic acid (KDO) biosynthesis (3):
- Cc04_g09710
- Cc05_g12120
- Cc11_g02350

Identifier: 21.3.3.1
Parent bin: Cell wall organisation > pectin > rhamnogalacturonan II
Child terms with annotated genes: Cell wall organisation > pectin > rhamnogalacturonan II > biosynthesis > 1,3-alpha-D-xylosyltransferase (1); Cell wall organisation > pectin > rhamnogalacturonan II > biosynthesis > 2-keto-3-deoxymanno-octulosonic acid (KDO) biosynthesis (3)
